One subsystem of AGORA2 Bacillus massilioanorexius AP8, a genome-scale metabolic model of Bacillus massilioanorexius AP8, version 2.01: 6 reactions and 11 genes.

1. hydroxyethylthiazole kinase, EC 2.7.1.50
   4-Methyl-5-(2-hydroxyethyl)-thiazole + ATP => 4-Methyl-5-(2-phosphoethyl)-thiazole + ADP + proton  (cytosol)
   Genes: BN349_RS09885

2. thiamine-phosphate diphosphorylase, EC 2.5.1.3
   2-Methyl-4-amino-5-hydroxymethylpyrimidine diphosphate + 4-Methyl-5-(2-phosphoethyl)-thiazole + proton => Diphosphate + Thiamin monophosphate  (cytosol)
   Genes: BN349_RS09880

3. hydroxymethylpyrimidine kinase (ATP), EC 2.7.1.49
   4-Amino-5-hydroxymethyl-2-methylpyrimidine + ATP => 4-Amino-2-methyl-5-phosphomethylpyrimidine + ADP + proton  (cytosol)
   Genes: BN349_RS09870

4. phosphomethylpyrimidine kinase, EC 2.7.4.7
   4-Amino-2-methyl-5-phosphomethylpyrimidine + ATP => 2-Methyl-4-amino-5-hydroxymethylpyrimidine diphosphate + ADP  (cytosol)
   Genes: BN349_RS09870

5. thiazole phosphate synthesis
   ATP + L-cysteine + 1-deoxy-D-xylulose 5-phosphate + L-tyrosine => 4-Hydroxy-benzyl alcohol + 4-Methyl-5-(2-phosphoethyl)-thiazole + L-alanine + AMP + Carbon dioxide + Water + proton + Diphosphate  (cytosol)
   Genes: unknown gene and BN349_RS19560 and BN349_RS19555 and (BN349_RS19550 or BN349_RS04700) and (BN349_RS12735 or BN349_RS18760 or BN349_RS12950) and unknown gene

6. Thiamin Pyrophosphokinase (Ec 2.7.6.2)
   ATP + Thiamin => AMP + proton + Thiamine diphosphate  (cytosol)
   Genes: BN349_RS10950

Subsystem: Thiamine metabolism